Organism: Moellerella wisconsensis W65, genome GCF_022592395.1 (Gammaproteobacteria); 3 of 10 orthologous groups of one pathway present.

- AceF, Pyruvate/2-oxoglutarate dehydrogenase complex, dihydrolipoamide acyltransferase (E2) component (COG0508; EC 2.3.1.12): MNY66_RS03860 (WP_241501466.1, 405 aa), MNY66_RS11135 (WP_047255300.1, 623 aa)
- PflD, Pyruvate-formate lyase (COG1882; EC 2.3.1.54): MNY66_RS01680 (WP_241501316.1, 1144 aa), MNY66_RS04175 (WP_241501480.1, 517 aa), MNY66_RS04510 (WP_047256702.1, 760 aa)
- AceE, Pyruvate dehydrogenase complex, dehydrogenase (E1) component (COG2609; EC 1.2.4.1): MNY66_RS11140 (WP_047255301.1, 888 aa)
Not found in this genome: AcoB (COG0022), PorA (COG0674), PorB (COG1013), PorG (COG1014), AcoA (COG1071), PorD (COG1144), PDC1 (COG3961)

Pathway or system: Pyruvate oxidation.
